L-valine biosynthesis in Oryzisolibacter propanilivorax

Class: Amino-acid biosynthesis. Proteins placed by automatic annotation (unreviewed entries).

Sub-pathway: L-valine from pyruvate
Step 1 of 4: acetolactate synthase (EC 2.2.1.6). Genes: SAMN05428957_101507 (A0A1G9PMR8), SAMN05428957_101506 (A0A1G9PNQ5)
  2 pyruvate + H(+) = (2S)-2-acetolactate + CO2 [RHEA:25249]
Step 2 of 4: ketol-acid reductoisomerase (NADP(+)) (EC 1.1.1.86); ketol-acid reductoisomerase [NAD(P)(+)] (EC 1.1.1.383). Genes: ilvC (SAMN05428957_101505, A0A1G9PP56)
  (2R)-2,3-dihydroxy-3-methylbutanoate + NADP(+) = (2S)-2-acetolactate + NADPH + H(+) [RHEA:22068]
  (2R,3R)-2,3-dihydroxy-3-methylpentanoate + NADP(+) = (S)-2-ethyl-2-hydroxy-3-oxobutanoate + NADPH + H(+) [RHEA:13493]
Step 3 of 4: dihydroxy-acid dehydratase (EC 4.2.1.9). Genes: ilvD (SAMN05428957_10198, A0A1G9P0X2)
  (2R,3R)-2,3-dihydroxy-3-methylpentanoate = (S)-3-methyl-2-oxopentanoate + H2O [RHEA:27694]
  (2R)-2,3-dihydroxy-3-methylbutanoate = 3-methyl-2-oxobutanoate + H2O [RHEA:24809]
Step 4 of 4: branched-chain-amino-acid transaminase (EC 2.6.1.42). Genes: ilvE (SAMN05428957_102491, A0A1G9QQ10)
  L-valine + 2-oxoglutarate = 3-methyl-2-oxobutanoate + L-glutamate [RHEA:24813]
  L-isoleucine + 2-oxoglutarate = (S)-3-methyl-2-oxopentanoate + L-glutamate [RHEA:24801]
  L-leucine + 2-oxoglutarate = 4-methyl-2-oxopentanoate + L-glutamate [RHEA:18321]
